EMBL GEMs Chloroflexus aggregans DSM 9485: Murein Biosynthesis
Organism: Chloroflexus aggregans DSM 9485
4 reactions and 2 genes.
The model file names no subsystems; reactions are grouped by the subsystem or pathway that their identifiers have in BiGG, VMH, KEGG or MetaCyc, so a group may be only a fragment of its pathway.

- N-Acetyl-D-mannosamine + H2O + Phosphoenolpyruvate → N-Acetylneuraminate + Phosphate in the cytosol. N-Acetylneuraminate pyruvate-lyase (EC 2.5.1.56), no gene assigned.
- 2 Undecaprenyl-diphospho-N-acetylmuramoyl-(N-acetylglucosamine)-L-ala-D-glu-meso-2,6-diaminopimeloyl-D-ala-D-ala [cytosol] → 2 H+ [cytosol] + 2 Undecaprenyl diphosphate [cytosol] + Two linked disacharide pentapeptide murein units (uncrosslinked, middle of chain) [periplasm]. Murein polymerizing transglycosylase, encoded by WP_015941564.1 or WP_049762776.1.
- H2O + Two linked disacharide pentapeptide murein units (uncrosslinked, middle of chain) → D-Alanyl-D-alanine + Two linked disacharide pentapeptide and tripeptide murein units (uncrosslinked, middle of chain) in the periplasm. Murein L,D-carboxypeptidase (murein5p5p) (periplasm) (EC 3.4.17.13), no gene assigned.
- H2O + Two linked disacharide pentapeptide and tripeptide murein units (uncrosslinked, middle of chain) → D-Alanine + Two linked disacharide tetrapeptide and tripeptide murein units (uncrosslinked, middle of chain) in the periplasm. Murein D,D-carboxypeptidase (murein5p3p) (periplasm) (EC 3.4.16.4), no gene assigned.

Genes: WP_015941564.1, WP_049762776.1